MapMan bin: External stimuli response > damage > Pep-elicitor peptide receptor kinase (PEPR)
Species: Zea mays
Database: MapMan bin assignment (MapMan store resource 537)
Identifier: 26.8.2
Parent bin: External stimuli response > damage

Genes assigned to this bin (2):
- LOC103643254 (receptor-like protein kinase)
- LOC100381406 (putative leucine-rich repeat receptor-like protein kinase family protein)
